A KEGG organism pathway
Organism: Calditerrivibrio nitroreducens (Prokaryotes > Bacteria > Deferribacterota > Calditerrivibrio)
Projected from a reference pathway through KEGG orthologs, so not all of it need apply to this organism.

Genes
  Calni_1739: transcription-repair coupling factor [K03723; EC 5.6.2.4]
  Calni_2063: Excinuclease ABC subunit
  Calni_0667: Excinuclease ABC subunit
  Calni_1412: excinuclease ABC,

This pathway is Nucleotide excision repair - Calditerrivibrio nitroreducens.
KEGG pathway cni03420
Class: Genetic Information Processing > Replication and repair
